Protein modification > phosphorylation > protein serine/threonine phosphatase superfamily > PPM/PP2C Mn/Mg-dependent phosphatase families > clade A phosphatase
Spirodela polyrhiza, MapMan bin assignment (MapMan store resource 545)

Identifier: 18.4.25.2.1
Parent bin: Protein modification > phosphorylation > protein serine/threonine phosphatase superfamily > PPM/PP2C Mn/Mg-dependent phosphatase families

Genes assigned to this bin (7):
- spipo1g0021700
- spipo23g0012800
- spipo14g0009900
- spipo8g0046200
- spipo29g0026300
- spipo0g0043700
- spipo21g0022300
